Target: Nxf3
Organism: Mus musculus (translated from human by orthology)
Identifier: B1AUS0

Regulation collected from pathway and interaction resources:
Signalling regulators without a cited paper, each activates Nxf3: Eef2k, Rps6kb1 [Wang]
Binding partners, no direction known: Nxt1 [HINT, HPRD, HuRI, IntAct, SPIKE; PMID 33961781, 34133714, 11073998, 16189514, 19060904, 25416956, 31515488, 32296183]; Nxt2 [HINT, HPRD, HuRI, IntAct, SPIKE; PMID 33961781, 11073998, 16189514, 21516116, 25416956, 31515488, 32296183]